Phosphatidylethanolamine biosynthesis in Actinokineospora terrae

Class: Phospholipid metabolism. Proteins placed by automatic annotation (unreviewed entries).

Sub-pathway: phosphatidylethanolamine from CDP-diacylglycerol
Step 2 of 2: phosphatidylserine decarboxylase (EC 4.1.1.65). Genes: psd (SAMN04487818_107170, A0A1H9UEC8)
  a 1,2-diacyl-sn-glycero-3-phospho-L-serine + H(+) = a 1,2-diacyl-sn-glycero-3-phosphoethanolamine + CO2 [RHEA:20828]
